Pyridoxine 5'-phosphate biosynthesis in Ferruginivarius sediminum

Class: Cofactor biosynthesis. Proteins placed by automatic annotation (unreviewed entries).

Sub-pathway: pyridoxine 5'-phosphate from D-erythrose 4-phosphate
Step 4 of 5: 4-hydroxythreonine-4-phosphate dehydrogenase (EC 1.1.1.262). Genes: pdxA (DRB17_07070, A0A369THM7)
  4-(phosphooxy)-L-threonine + NAD(+) = 3-amino-2-oxopropyl phosphate + CO2 + NADH [RHEA:32275]
Step 5 of 5: pyridoxine 5'-phosphate synthase (EC 2.6.99.2). Genes: pdxJ (DRB17_00765, A0A369TGK1)
  3-amino-2-oxopropyl phosphate + 1-deoxy-D-xylulose 5-phosphate = pyridoxine 5'-phosphate + phosphate + 2 H2O + H(+) [RHEA:15265]
